Organism: Herbaspirillum seropedicae SmR1. Proteins placed by automatic annotation (unreviewed entries).

Member: dTDP-4-dehydrorhamnose 3,5-epimerase (EC 5.1.3.13). Genes: rfbC (Hsero_4411, D8IVS0)
  dTDP-4-dehydro-6-deoxy-alpha-D-glucose = dTDP-4-dehydro-beta-L-rhamnose [RHEA:16969]
Member: dTDP-4-dehydrorhamnose reductase (EC 1.1.1.133). Genes: rfbD (Hsero_4218, D8IUF5), Hsero_4372 (D8IVN2)
  dTDP-beta-L-rhamnose + NADP(+) = dTDP-4-dehydro-beta-L-rhamnose + NADPH + H(+) [RHEA:21796]

Pathway: dTDP-L-rhamnose biosynthesis (carbohydrate biosynthesis) in Herbaspirillum seropedicae SmR1.
